One subsystem of EMBL GEMs Asticcacaulis benevestitus DSM 16100 ATCC BAA 896, a genome-scale metabolic model of Asticcacaulis benevestitus DSM 16100 ATCC BAA 896: 4 reactions and 2 genes.
The model file names no subsystems; reactions are grouped by the subsystem or pathway that their identifiers have in BiGG, VMH, KEGG or MetaCyc, so a group may be only a fragment of its pathway.

1. DCTP deaminase, EC 3.5.4.13
   CTP + H+ + H2O => Ammonium + UTP  (cytosol)
   Genes: WP_018081602.1

2. Nucleoside-triphosphatase (UTP), EC 3.6.1.5
   H2O + UTP => H+ + Phosphate + UDP  (cytosol)
   Genes: WP_081606824.1

3. ITP:cytidine 5'-phosphotransferase, EC 2.7.1.48
   Cytidine + ITP => CMP + H+ + IDP  (cytosol)

4. Uridine kinase (ITP:Uridine), EC 2.7.1.48
   ITP + Uridine => H+ + IDP + UMP  (cytosol)

Genes: WP_018081602.1, WP_081606824.1

Subsystem: Pyrimidine metabolism